Organism: Marinibacterium profundimaris. Proteins placed by automatic annotation (unreviewed entries).

Member: UDP-glucose 4-epimerase (EC 5.1.3.2). Genes: ATO3_05910 (A0A225NMI4)
  UDP-alpha-D-glucose = UDP-alpha-D-galactose [RHEA:22168]

Pathway: galactose metabolism (carbohydrate metabolism) in Marinibacterium profundimaris.
